A KEGG organism pathway
Organism: Rahnella aquatilis CIP 78.65 = ATCC 33071 (Prokaryotes > Bacteria > Enterobacteria > Rahnella)
Projected from a reference pathway through KEGG orthologs, so not all of it need apply to this organism.

[Genes]
* Rahaq2_0820: single-stranded-DNA-specific exonuclease RecJ [K07462; EC 3.1.-.-]
* Rahaq2_4166: single stranded DNA-binding protein [K03111]
* Rahaq2_0004: recF protein [K03629]
* Rahaq2_3510: DNA repair protein RecO [K03584]
* Rahaq2_3387: recombination protein RecR [K06187]
* Rahaq2_0716: protein RecA [K03553]
* Rahaq2_4510: DNA polymerase I [K02335; EC 2.7.7.7]
* Rahaq2_1797: Holliday junction DNA helicase, RuvA subunit [K03550]
* Rahaq2_1798: Holliday junction DNA helicase, RuvB subunit [K03551; EC 5.6.2.4]
* Rahaq2_1796: crossover junction endodeoxyribonuclease RuvC [K01159; EC 3.1.21.10]
* Rahaq2_4493: ATP-dependent DNA helicase RecG [K03655; EC 5.6.2.4]
* Rahaq2_1062: exodeoxyribonuclease V, beta subunit [K03582; EC 3.1.11.5]
* Rahaq2_1061: exodeoxyribonuclease V, gamma subunit [K03583; EC 3.1.11.5]
* Rahaq2_1063: exodeoxyribonuclease V, alpha subunit [K03581; EC 3.1.11.5]
* Rahaq2_0941: DNA-directed DNA polymerase III PolC [K02337; EC 2.7.7.7]
* Rahaq2_0003: DNA polymerase III, beta subunit [K02338; EC 2.7.7.7]
* Rahaq2_3389: DNA polymerase III, subunit gamma/tau [K02343; EC 2.7.7.7]
* Rahaq2_3240: DNA polymerase III, delta subunit [K02340; EC 2.7.7.7]
* Rahaq2_2971: DNA polymerase III, delta'' subunit [K02341; EC 2.7.7.7]
* Rahaq2_0989: DNA polymerase III, epsilon subunit [K02342; EC 2.7.7.7]
* Rahaq2_1247: DNA polymerase III, theta subunit [K02345; EC 2.7.7.7]
* Rahaq2_2909: DNA polymerase III, theta subunit [K02345; EC 2.7.7.7]
* Rahaq2_3987: DNA polymerase III, chi subunit [K02339; EC 2.7.7.7]
* Rahaq2_3933: DNA polymerase III, psi subunit [K02344; EC 2.7.7.7]
* Rahaq2_4427: primosomal protein N'' [K04066; EC 5.6.2.4]
* Rahaq2_0469: primosomal replication protein N [K02686]
* Rahaq2_3393: primosomal replication protein N'' [K04067]

The pathway described above: Homologous recombination - Rahnella aquatilis CIP 78.65 = ATCC 33071
KEGG pathway raq03440
Class: Genetic Information Processing > Replication and repair

Homologous recombination (HR) is essential for the accurate repair of DNA double-strand breaks (DSBs), potentially lethal lesions. HR takes place in the late S-G2 phase of the cell cycle and involves the generation of a single-stranded region of DNA, followed by strand invasion, formation of a Holliday junction, DNA synthesis using the intact strand as a template, branch migration and resolution. It is investigated that RecA/Rad51 family proteins play a central role. The breast cancer susceptibility protein Brca2 and the RecQ helicase BLM (Bloom syndrome mutated) are tumor suppressors that maintain genome integrity, at least in part, through HR.
